Biotin biosynthesis in Spirosoma linguale DSM 74

Class: Cofactor biosynthesis. Proteins placed by automatic annotation (unreviewed entries).

Sub-pathway: 7,8-diaminononanoate from 8-amino-7-oxononanoate (SAM route)
Step 1 of 1: adenosylmethionine--8-amino-7-oxononanoate transaminase (EC 2.6.1.62). Genes: bioA (Slin_5888, D2QSR9)
  (8S)-8-amino-7-oxononanoate + S-adenosyl-L-methionine = S-adenosyl-4-methylsulfanyl-2-oxobutanoate + (7R,8S)-7,8-diammoniononanoate [RHEA:16861]

Sub-pathway: biotin from 7,8-diaminononanoate
Step 1 of 2: dethiobiotin synthase (EC 6.3.3.3). Genes: bioD (Slin_5562, D2QRU6)
  (7R,8S)-7,8-diammoniononanoate + CO2 + ATP = (4R,5S)-dethiobiotin + ADP + phosphate + 3 H(+) [RHEA:15805]
  (7R,8S)-8-amino-7-(carboxyamino)nonanoate + ATP = (4R,5S)-dethiobiotin + ADP + phosphate + H(+) [RHEA:63684]
Step 2 of 2: biotin synthase (EC 2.8.1.6). Genes: bioB (Slin_2405, D2QFQ1)
  (4R,5S)-dethiobiotin + (sulfur carrier)-SH + 2 reduced [2Fe-2S]-[ferredoxin] + 2 S-adenosyl-L-methionine = (sulfur carrier)-H + biotin + 2 5'-deoxyadenosine + 2 L-methionine + 2 oxidized [2Fe-2S]-[ferredoxin] [RHEA:22060]
